Acetyl-CoA biosynthesis in Desulforamulus profundi

Class: Metabolic intermediate biosynthesis. Proteins placed by automatic annotation (unreviewed entries).

Sub-pathway: acetyl-CoA from acetate
Step 1 of 2: acetate kinase (EC 2.7.2.1). Genes: ackA (P378_16990, A0A2C6L1T2)
  acetate + ATP = acetyl phosphate + ADP [RHEA:11352]
